Glutamate metabolism in Lelliottia amnigena
Subsystem of Lelliottia_amnigena_S43_bc43_testmultiplegenomes (TheMEMOLab/SalmonMicrobialGenomeAtlas_SMGA), a genome-scale metabolic model of Lelliottia amnigena. It holds 9 reactions and 40 genes.

1. glutamate racemase, EC 5.1.1.3
   D-Glutamate ⇌ L-glutamate  (cytosol)
   Genes: Lelliottia_amnigena_S43_bc43__testmultiplegenomes.RAST.CDS.4901 or Lelliottia_amnigena_S43_bc43__testmultiplegenomes.RAST.CDS.4902 or Lelliottia_amnigena_S43_bc43__testmultiplegenomes.RAST.CDS.4903

2. 4-aminobutyrate transaminase
   4-Aminobutanoate + 2-Oxoglutarate ⇌ L-glutamate + Succinic semialdehyde  (cytosol)
   Genes: Lelliottia_amnigena_S43_bc43__testmultiplegenomes.RAST.CDS.4576

3. L-Alanine Transaminase, EC 2.6.1.2
   2-Oxoglutarate + L-alanine ⇌ L-glutamate + Pyruvate  (cytosol)
   Genes: (Lelliottia_amnigena_S43_bc43__testmultiplegenomes.RAST.CDS.2580 or Lelliottia_amnigena_S43_bc43__testmultiplegenomes.RAST.CDS.2581 or Lelliottia_amnigena_S43_bc43__testmultiplegenomes.RAST.CDS.2579 or Lelliottia_amnigena_S43_bc43__testmultiplegenomes.RAST.CDS.2582) or Lelliottia_amnigena_S43_bc43__testmultiplegenomes.RAST.CDS.1371

4. Glutamine Synthetase, EC 6.3.1.2
   ATP + L-glutamate + Ammonium → ADP + L-glutamine + H+ + phosphate  (cytosol)
   Genes: Lelliottia_amnigena_S43_bc43__testmultiplegenomes.RAST.CDS.5026 or Lelliottia_amnigena_S43_bc43__testmultiplegenomes.RAST.CDS.5027

5. glutaminase, EC 1.4.1.13, 1.4.7.1, 3.5.1.2
   L-glutamine + H2O → L-glutamate + Ammonium  (cytosol)
   Genes: (Lelliottia_amnigena_S43_bc43__testmultiplegenomes.RAST.CDS.1535 or Lelliottia_amnigena_S43_bc43__testmultiplegenomes.RAST.CDS.1536 or Lelliottia_amnigena_S43_bc43__testmultiplegenomes.RAST.CDS.1537) or Lelliottia_amnigena_S43_bc43__testmultiplegenomes.RAST.CDS.5581 or Lelliottia_amnigena_S43_bc43__testmultiplegenomes.RAST.CDS.5580

6. glutamate dehydrogenase (NADP), EC 1.4.1.13, 1.4.1.3, 1.4.1.4
   L-glutamate + H2O + NADP+ ⇌ 2-Oxoglutarate + H+ + NADPH + Ammonium  (cytosol)
   Genes: (Lelliottia_amnigena_S43_bc43__testmultiplegenomes.RAST.CDS.4157 or Lelliottia_amnigena_S43_bc43__testmultiplegenomes.RAST.CDS.4154 or Lelliottia_amnigena_S43_bc43__testmultiplegenomes.RAST.CDS.4160 or Lelliottia_amnigena_S43_bc43__testmultiplegenomes.RAST.CDS.4152 or Lelliottia_amnigena_S43_bc43__testmultiplegenomes.RAST.CDS.4159 or Lelliottia_amnigena_S43_bc43__testmultiplegenomes.RAST.CDS.4155 or Lelliottia_amnigena_S43_bc43__testmultiplegenomes.RAST.CDS.4156 or Lelliottia_amnigena_S43_bc43__testmultiplegenomes.RAST.CDS.4151 or Lelliottia_amnigena_S43_bc43__testmultiplegenomes.RAST.CDS.4150 or Lelliottia_amnigena_S43_bc43__testmultiplegenomes.RAST.CDS.4153 or Lelliottia_amnigena_S43_bc43__testmultiplegenomes.RAST.CDS.4158) or Lelliottia_amnigena_S43_bc43__testmultiplegenomes.RAST.CDS.4161 or (Lelliottia_amnigena_S43_bc43__testmultiplegenomes.RAST.CDS.7473 or Lelliottia_amnigena_S43_bc43__testmultiplegenomes.RAST.CDS.7476 or Lelliottia_amnigena_S43_bc43__testmultiplegenomes.RAST.CDS.7475 or Lelliottia_amnigena_S43_bc43__testmultiplegenomes.RAST.CDS.7474)

7. L-Glutamate:NADP+ oxidoreductase (transaminating)
   2 L-glutamate + NADP+ ⇌ 2-Oxoglutarate + L-glutamine + H+ + NADPH  (cytosol)
   Genes: (Lelliottia_amnigena_S43_bc43__testmultiplegenomes.RAST.CDS.4157 or Lelliottia_amnigena_S43_bc43__testmultiplegenomes.RAST.CDS.4152 or Lelliottia_amnigena_S43_bc43__testmultiplegenomes.RAST.CDS.4160 or Lelliottia_amnigena_S43_bc43__testmultiplegenomes.RAST.CDS.4154 or Lelliottia_amnigena_S43_bc43__testmultiplegenomes.RAST.CDS.4159 or Lelliottia_amnigena_S43_bc43__testmultiplegenomes.RAST.CDS.4155 or Lelliottia_amnigena_S43_bc43__testmultiplegenomes.RAST.CDS.4151 or Lelliottia_amnigena_S43_bc43__testmultiplegenomes.RAST.CDS.4150 or Lelliottia_amnigena_S43_bc43__testmultiplegenomes.RAST.CDS.4156 or Lelliottia_amnigena_S43_bc43__testmultiplegenomes.RAST.CDS.4153 or Lelliottia_amnigena_S43_bc43__testmultiplegenomes.RAST.CDS.4158) and Lelliottia_amnigena_S43_bc43__testmultiplegenomes.RAST.CDS.4161

8. (S)-1-pyrroline-5-carboxylate:NADP+ oxidoreductase
   1-Pyrroline-5-carboxylate + 2 H2O + NADP+ ⇌ L-glutamate + H+ + NADPH  (cytosol)
   Genes: Lelliottia_amnigena_S43_bc43__testmultiplegenomes.RAST.CDS.7180 or Lelliottia_amnigena_S43_bc43__testmultiplegenomes.RAST.CDS.7176 or Lelliottia_amnigena_S43_bc43__testmultiplegenomes.RAST.CDS.7174 or Lelliottia_amnigena_S43_bc43__testmultiplegenomes.RAST.CDS.7173 or Lelliottia_amnigena_S43_bc43__testmultiplegenomes.RAST.CDS.7178 or Lelliottia_amnigena_S43_bc43__testmultiplegenomes.RAST.CDS.7175 or Lelliottia_amnigena_S43_bc43__testmultiplegenomes.RAST.CDS.7179 or Lelliottia_amnigena_S43_bc43__testmultiplegenomes.RAST.CDS.7177

9. 1-pyrroline-5-carboxylate dehydrogenase, EC 1.2.1.88, 1.5.1.12
   L-Glutamate 5-semialdehyde + H2O + NAD+ → L-glutamate + 2 H+ + NADH  (cytosol)
   Genes: Lelliottia_amnigena_S43_bc43__testmultiplegenomes.RAST.CDS.7177 or Lelliottia_amnigena_S43_bc43__testmultiplegenomes.RAST.CDS.7179 or Lelliottia_amnigena_S43_bc43__testmultiplegenomes.RAST.CDS.7175 or Lelliottia_amnigena_S43_bc43__testmultiplegenomes.RAST.CDS.7178 or Lelliottia_amnigena_S43_bc43__testmultiplegenomes.RAST.CDS.7173 or Lelliottia_amnigena_S43_bc43__testmultiplegenomes.RAST.CDS.7174 or Lelliottia_amnigena_S43_bc43__testmultiplegenomes.RAST.CDS.7180 or Lelliottia_amnigena_S43_bc43__testmultiplegenomes.RAST.CDS.7176